Organism: Helianthus annuus. Proteins placed by automatic annotation (unreviewed entries).

Member: beta-ketoacyl-[acyl-carrier-protein] synthase III (EC 2.3.1.180). Genes: KASIII (A5A0S1), HannXRQ_Chr17g0550351 (A0A251RQ21), KASIII (HannXRQ_Chr05g0148701, A0A251URZ5), FABH2 (HannXRQ_Chr02g0049441, A0A251VGR9)
  malonyl-[ACP] + acetyl-CoA + H(+) = 3-oxobutanoyl-[ACP] + CO2 + CoA [RHEA:12080]
Member: 3-oxoacyl-[acyl-carrier-protein] reductase (EC 1.1.1.100). Genes: KAR1 (F2VTN2), KAR2 (F2VTN3), FABG1 (HannXRQ_Chr10g0318431, A0A251TR51)
  a (3R)-hydroxyacyl-[ACP] + NADP(+) = a 3-oxoacyl-[ACP] + NADPH + H(+) [RHEA:17397]
Member: very-long-chain 3-oxoacyl-CoA synthase (EC 2.3.1.199). Genes: KCS-2 (C6ES40), KCS1 (C9VYH7), HannXRQ_Chr17g0562901 (A0A251RSY3), HannXRQ_Chr17g0562891 (A0A251RUI7), HannXRQ_Chr17g0567501 (A0A251RUQ0), HIC (HannXRQ_Chr17g0563181, A0A251RXB5), HannXRQ_Chr16g0529251 (A0A251S318), KCS1 (HannXRQ_Chr15g0480421, A0A251S8W5), HannXRQ_Chr15g0482221 (A0A251S9X9), KCS19 (HannXRQ_Chr14g0457541, A0A251SLX4), KCS11 (HannXRQ_Chr13g0402491, A0A251SRX3), HannXRQ_Chr13g0410331 (A0A251SU12), HannXRQ_Chr13g0423571 (A0A251SX02), KCS20 (HannXRQ_Chr13g0423581, A0A251SYP9), HannXRQ_Chr12g0374951 (A0A251T424), CUT1 (HannXRQ_Chr12g0376491, A0A251T4G6), HannXRQ_Chr11g0327501 (A0A251T7V5), HannXRQ_Chr10g0309921 (A0A251TMW4), HannXRQ_Chr10g0306031 (A0A251TMY7), HannXRQ_Chr09g0238421 (A0A251TQQ8), KCS8 (HannXRQ_Chr09g0238401, A0A251TRE0), HannXRQ_Chr09g0238431 (A0A251TSA9), HannXRQ_Chr09g0250001 (A0A251TTL9), FDH (HannXRQ_Chr09g0261151, A0A251TWL9), KCS12 (HannXRQ_Chr08g0228321, A0A251U759), HannXRQ_Chr07g0200831 (A0A251UCQ7), KCS7 (HannXRQ_Chr07g0206701, A0A251UF58), HannXRQ_Chr06g0170861 (A0A251UHN2), HannXRQ_Chr05g0136391 (A0A251UQ07), HannXRQ_Chr05g0162491 (A0A251UVI2), KCS4 (HannXRQ_Chr04g0105171, A0A251UYT6), HannXRQ_Chr04g0120011 (A0A251V2A1), KCS17 (HannXRQ_Chr03g0070821, A0A251V7C1), HannXRQ_Chr03g0092661 (A0A251VCP5), HannXRQ_Chr02g0039711 (A0A251VE50), HannXRQ_Chr02g0039751 (A0A251VG43), HannXRQ_Chr02g0056951 (A0A251VK00), HannXRQ_Chr01g0009981 (A0A251VM44), HannXRQ_Chr01g0006901 (A0A251VMK0)
  a very-long-chain acyl-CoA + malonyl-CoA + H(+) = a very-long-chain 3-oxoacyl-CoA + CO2 + CoA [RHEA:32727]
Member: very-long-chain (3R)-3-hydroxyacyl-CoA dehydratase (EC 4.2.1.134). Genes: PAS2 (HannXRQ_Chr14g0442921, A0A251SHY6), HannXRQ_Chr11g0346981 (A0A251TDE3), HACD2 (HannXRQ_Chr06g0175991, A0A251UJ87)
  a very-long-chain (3R)-3-hydroxyacyl-CoA = a very-long-chain (2E)-enoyl-CoA + H2O [RHEA:45812]
Other members. Genes: CAC1 (HannXRQ_Chr16g0502301, A0A251RWC1), HannXRQ_Chr14g0454781 (A0A251SKB9), HannXRQ_Chr13g0394981 (A0A251SPX8), HannXRQ_Chr09g0270201 (A0A251U0E7), HannXRQ_Chr05g0157241 (A0A251UTC7), BCCP2 (HannXRQ_Chr02g0042491, A0A251VGU2), FABG (HannXRQ_Chr17g0536131, A0A9K3DFE4), HannXRQ_Chr16g0514651 (A0A9K3HIK0)

Pathway: fatty acid biosynthesis (lipid metabolism) in Helianthus annuus.
